Ribosome - Candidatus Atelocyanobacterium thalassa
KEGG pathway cyu03010
Organism: Candidatus Atelocyanobacterium thalassa (Prokaryotes > Bacteria > Cyanobacteriota > Atelocyanobacterium)
The steps and any description are KEGG's general ones. This genome's genes are matched to them by orthology.
Class: Genetic Information Processing > Translation

[Genes]
  UCYN_00080: 16S ribosomal RNA [K01977]
  UCYN_05710: 16S ribosomal RNA [K01977]
  UCYN_00060: 23S ribosomal RNA [K01980]
  UCYN_05725: 23S ribosomal RNA [K01980]
  UCYN_00050: 5S ribosomal RNA [K01985]
  UCYN_05730: 5S ribosomal RNA [K01985]
  UCYN_03170: SSU ribosomal protein S1P [K02945]
  UCYN_05020: SSU ribosomal protein S2P [K02967]
  UCYN_10330: SSU ribosomal protein S3P [K02982]
  UCYN_03210: SSU ribosomal protein S4P [K02986]
  UCYN_10430: SSU ribosomal protein S5P [K02988]
  UCYN_11300: SSU ribosomal protein S6P [K02990]
  UCYN_08240: SSU ribosomal protein S7P [K02992]
  UCYN_10400: SSU ribosomal protein S8P [K02994]
  UCYN_10540: SSU ribosomal protein S9P [K02996]
  UCYN_08280: SSU ribosomal protein S10P [K02946]
  UCYN_10490: SSU ribosomal protein S11P [K02948]
  UCYN_08230: SSU ribosomal protein S12P [K02950]
  UCYN_10480: SSU ribosomal protein S13P [K02952]
  UCYN_04550: SSU ribosomal protein S14P [K02954]
  UCYN_08880: SSU ribosomal protein S15P [K02956]
  UCYN_08090: SSU ribosomal protein S16P [K02959]
  UCYN_10360: ribosomal protein S17 [K02961]
  UCYN_07870: SSU ribosomal protein S18P [K02963]
  UCYN_10310: SSU ribosomal protein S19P [K02965]
  UCYN_05870: SSU ribosomal protein S20P [K02968]
  UCYN_05540: SSU ribosomal protein S21P [K02970]
  UCYN_07630: SSU ribosomal protein S21P [K02970]
  UCYN_06650: Plastid and cyanobacterial ribosomal protein (PSRP-3 / Ycf65) [K19032]
  UCYN_02470: LSU ribosomal protein L1P [K02863]
  UCYN_10300: LSU ribosomal protein L2P [K02886]
  UCYN_10270: LSU ribosomal protein L3P [K02906]
  UCYN_10280: LSU ribosomal protein L4P [K02926]
  UCYN_10390: LSU ribosomal protein L5P [K02931]
  UCYN_10410: LSU ribosomal protein L6P [K02933]
  UCYN_11970: LSU ribosomal protein L9P [K02939]
  UCYN_02460: LSU ribosomal protein L10P [K02864]
  UCYN_02480: LSU ribosomal protein L11P [K02867]
  UCYN_02450: LSU ribosomal protein L12P [K02935]
  UCYN_10530: LSU ribosomal protein L13P [K02871]
  UCYN_10370: LSU ribosomal protein L14P [K02874]
  UCYN_10440: LSU ribosomal protein L15P [K02876]
  UCYN_10340: LSU ribosomal protein L16P [K02878]
  UCYN_10510: LSU ribosomal protein L17P [K02879]
  UCYN_10420: LSU ribosomal protein L18P [K02881]
  UCYN_03650: LSU ribosomal protein L19P [K02884]
  UCYN_11850: LSU ribosomal protein L20P [K02887]
  UCYN_00980: LSU ribosomal protein L21P [K02888]
  UCYN_10320: LSU ribosomal protein L22P [K02890]
  UCYN_10290: LSU ribosomal protein L23P [K02892]
  UCYN_10380: LSU ribosomal protein L24P [K02895]
  UCYN_02610: ribosomal protein L25 (general stress protein Ctc) [K02897]
  UCYN_00970: LSU ribosomal protein L27P [K02899]
  UCYN_03000: LSU ribosomal protein L28P [K02902]
  UCYN_10350: LSU ribosomal protein L29P [K02904]
  UCYN_10550: LSU ribosomal protein L31P [K02909]
  UCYN_12560: LSU ribosomal protein L32P [K02911]
  UCYN_03120: LSU ribosomal protein L34P [K02914]
  UCYN_11860: LSU ribosomal protein L35P [K02916]
